Pathway: Phosphotransferase system (PTS) - Spiroplasma syrphidicola
KEGG pathway ssyr02060
Organism: Spiroplasma syrphidicola (Prokaryotes > Bacteria > Mycoplasmatota > Spiroplasma)
Derived from the reference map by orthology, which does not show that the pathway is active here.
Only part of this genome's gene assignments is listed here.
Class: Environmental Information Processing > Membrane transport

The phosphoenolpyruvate (PEP)-dependent phosphotransferase system (PTS) is a major mechanism used by bacteria for uptake of carbohydrates, particularly hexoses, hexitols, and disaccharides, where the source of energy is from PEP. The PTS consists of two general components, enzyme I (EI) and histidine phosphocarrier protein (HPr), and of membrane-bound sugar specific permeases (enzymes II). Each enzyme II (EII) complex consists of one or two hydrophobic integral membrane domains (domains C and D) and two hydrophilic domains (domains A and B). EII complexes may exist as distinct proteins or as a single multidomain protein. The PTS catalyzes the uptake of carbohydrates and their conversion into their respective phosphoesters during transport. There are four successive phosphoryl transfers in the PTS. Initial autophosphorylation of EI, using PEP as a substrate, is followed by transfer of the phosphoryl group from EI to HPr. EIIA catalyzes the self-phosphoryl transfer from HPr after which the phosphoryl group is transferred to histidine or cysteine residues of EIIB. The sugar is transported through the membrane-bound EIIC and is phosphorylated by the appropriate sugar-specific EIIB.

Interactions and regulation (reference wiring, genes placed by orthology):
  ptsI activates ptsH by phosphorylation.
  ptsH activates crr, nagEB/nagEC, the complex of murP + crr and the complex of celB + celC by phosphorylation.
  crr is linked to D-Glucose 6-phosphate (relation type not given).
  nagEB/nagEC is linked to N-Acetyl-D-glucosamine 6-phosphate (relation type not given).
  crr is linked to Maltose 6'-phosphate/D-Glucose 6-phosphate (relation type not given).
  crr is linked to Arbutin 6-phosphate/Salicin 6-phosphate/6-Phospho-beta-D-glucosyl-(1,4)-D-glucose (relation type not given).
  The complex of murP + crr is linked to N-Acetylmuramic acid 6-phosphate (relation type not given).
  crr is linked to alpha,alpha'-Trehalose 6-phosphate (relation type not given).
  The complex of celB + celC is linked to N,N'-Diacetylchitobiose 6'-phosphate/6-Phospho-beta-D-glucosyl-(1,4)-D-glucose (relation type not given).
  ptsH activates fruA/fruB1/fruB2 by phosphorylation.
  D-Glucose is linked to crr (relation type not given).
  N-Acetyl-D-glucosamine is linked to nagEB/nagEC (relation type not given).
  Maltose/D-Glucose is linked to crr (relation type not given).
  Arbutin/Salicin/Cellobiose is linked to crr (relation type not given).
  alpha,alpha-Trehalose is linked to crr (relation type not given).
  N-Acetylmuramate is linked to the complex of murP + crr (relation type not given).
  Cellobiose/Chitobiose is linked to the complex of celB + celC (relation type not given).

Genes:
  celC (SSYRP_v1c01010): cellobiose PTS system EIIA component [K02759; EC 2.7.1.196, 2.7.1.205]
  celB (SSYRP_v1c00960): cellobiose PTS system EIIC component [K02761]
  fruB2 (SSYRP_v1c08530): fructose PTS system EIIA component [K02768; EC 2.7.1.202]
  fruA (SSYRP_v1c00860): fructose PTS system EIIBC or EIIC component [K02770; EC 2.7.1.202]
  fruB1 (SSYRP_v1c04350): fructose PTS system EIIBC or EIIC component [K02770; EC 2.7.1.202]
  crr (SSYRP_v1c09260): sugar PTS system EIIA component [K02777; EC 2.7.1.-]
  ptsH (SSYRP_v1c02470): phosphocarrier protein HPr [K02784]
  nagEB (SSYRP_v1c05190): N-acetylglucosamine PTS system EIICBA or EIICB component [K02804; EC 2.7.1.193]
  nagEC (SSYRP_v1c06510): N-acetylglucosamine PTS system EIICBA or EIICB component [K02804; EC 2.7.1.193]
  ptsI (SSYRP_v1c09280): phosphoenolpyruvate-protein phosphotransferase (PTS system enzyme I) [K08483; EC 2.7.3.9]
  murP (SSYRP_v1c07400): N-acetylmuramic acid PTS system EIICB component [K11192; EC 2.7.1.192]
